Organism: Companilactobacillus mindensis DSM 14500. Proteins placed by automatic annotation (unreviewed entries).

Member: UTP--glucose-1-phosphate uridylyltransferase (EC 2.7.7.9). Genes: FD29_GL001281 (A0A0R1QPD5)
  alpha-D-glucose 1-phosphate + UTP + H(+) = UDP-alpha-D-glucose + diphosphate [RHEA:19889]

Pathway: nucleotide-sugar metabolism (carbohydrate metabolism) in Companilactobacillus mindensis DSM 14500.
